A KEGG organism pathway
Organism: Geminocystis sp. NIES-3708 (Prokaryotes > Bacteria > Cyanobacteriota > Geminocystis)
Genes are placed on KEGG's reference pathway by orthology. The organism may not use every step.

[Reactions]
  UDP-N-acetyl-alpha-D-glucosamine => UDP-N-acetyl-3-(1-carboxyvinyl)-D-glucosamine. Phosphoenolpyruvate + UDP-N-acetyl-alpha-D-glucosamine <=> UDP-N-acetyl-3-(1-carboxyvinyl)-D-glucosamine + Orthophosphate (R00660, EC 2.5.1.7). Catalysed by UDP-N-acetylglucosamine 1-carboxyvinyltransferase: GM3708_3251.
  UDP-N-acetyl-3-(1-carboxyvinyl)-D-glucosamine => UDP-N-acetylmuramate. UDP-N-acetylmuramate + NAD+ <=> UDP-N-acetyl-3-(1-carboxyvinyl)-D-glucosamine + NADH + H+ (R03191, EC 1.3.1.98). Catalysed by UDP-N-acetylmuramate dehydrogenase: GM3708_2373.
  UDP-N-acetylmuramate => UDP-N-acetylmuramoyl-L-alanine. ATP + UDP-N-acetylmuramate + L-Alanine <=> ADP + Orthophosphate + UDP-N-acetylmuramoyl-L-alanine (R03193, EC 6.3.2.8). Catalysed by UDP-N-acetylmuramate--alanine ligase: GM3708_2372.
  UDP-N-acetylmuramoyl-L-alanine => UDP-N-acetylmuramoyl-L-alanyl-D-glutamate. ATP + UDP-N-acetylmuramoyl-L-alanine + D-Glutamate <=> ADP + Orthophosphate + UDP-N-acetylmuramoyl-L-alanyl-D-glutamate (R02783, EC 6.3.2.9). Catalysed by UDP-N-acetylmuramoylalanine--D-glutamate ligase: GM3708_2399.
  UDP-N-acetylmuramoyl-L-alanyl-gamma-D-glutamyl-L-lysine + D-Alanyl-D-alanine => UDPMurNAc(oyl-L-Ala-D-gamma-Glu-L-Lys-D-Ala-D-Ala). ATP + UDP-N-acetylmuramoyl-L-alanyl-gamma-D-glutamyl-L-lysine + D-Alanyl-D-alanine <=> ADP + Orthophosphate + UDPMurNAc(oyl-L-Ala-D-gamma-Glu-L-Lys-D-Ala-D-Ala) (R04573, EC 6.3.2.10). Catalysed by UDP-N-acetylmuramoyl-tripeptide--D-alanyl-D-alanine ligase: GM3708_2383.
  UDPMurNAc(oyl-L-Ala-D-gamma-Glu-L-Lys-D-Ala-D-Ala) + di-trans,poly-cis-Undecaprenyl phosphate => MurAc(oyl-L-Ala-D-gamma-Glu-L-Lys-D-Ala-D-Ala)-diphospho-undecaprenol. UDPMurNAc(oyl-L-Ala-D-gamma-Glu-L-Lys-D-Ala-D-Ala) + di-trans,poly-cis-Undecaprenyl phosphate <=> UMP + MurAc(oyl-L-Ala-D-gamma-Glu-L-Lys-D-Ala-D-Ala)-diphospho-undecaprenol (R05629, EC 2.7.8.13). Catalysed by phospho-N-acetylmuramoyl-pentapeptide-transferase: GM3708_246.
  MurAc(oyl-L-Ala-D-gamma-Glu-L-Lys-D-Ala-D-Ala)-diphospho-undecaprenol => Undecaprenyl-diphospho-N-acetylmuramoyl-(N-acetylglucosamine)-L-alanyl-gamma-D-glutamyl-L-lysyl-D-alanyl-D-alanine. MurAc(oyl-L-Ala-D-gamma-Glu-L-Lys-D-Ala-D-Ala)-diphospho-undecaprenol + UDP-N-acetyl-alpha-D-glucosamine <=> Undecaprenyl-diphospho-N-acetylmuramoyl-(N-acetylglucosamine)-L-alanyl-gamma-D-glutamyl-L-lysyl-D-alanyl-D-alanine + UDP (R05662, EC 2.4.1.227). Catalysed by UDP-N-acetylglucosamine--N-acetylmuramyl-(pentapeptide) pyrophosphoryl-undecaprenol N-acetylglucosamine transferase: GM3708_2897.
  Undecaprenyl-diphospho-N-acetylmuramoyl-(N-acetylglucosamine)-L-alanyl-gamma-D-glutamyl-L-lysyl-D-alanyl-D-alanine => Undecaprenyl-diphospho-N-acetylmuramoyl-(N-acetylglucosamine)-L-alanyl-D-isoglutaminyl-L-lysyl-D-alanyl-D-alanine. ATP + Undecaprenyl-diphospho-N-acetylmuramoyl-(N-acetylglucosamine)-L-alanyl-gamma-D-glutamyl-L-lysyl-D-alanyl-D-alanine + Ammonia <=> ADP + Orthophosphate + Undecaprenyl-diphospho-N-acetylmuramoyl-(N-acetylglucosamine)-L-alanyl-D-isoglutaminyl-L-lysyl-D-alanyl-D-alanine (R05030, EC 6.3.5.13). Catalysed by lipid II isoglutaminyl synthase (glutamine-hydrolysing): GM3708_1067; lipid II isoglutaminyl synthase (glutamine-hydrolysing): GM3708_503.
  UDP-N-acetylmuramoyl-L-alanyl-D-glutamate => UDP-N-acetylmuramoyl-L-alanyl-gamma-D-glutamyl-meso-2,6-diaminopimelate. ATP + UDP-N-acetylmuramoyl-L-alanyl-D-glutamate + meso-2,6-Diaminoheptanedioate <=> ADP + Orthophosphate + UDP-N-acetylmuramoyl-L-alanyl-gamma-D-glutamyl-meso-2,6-diaminopimelate (R02788, EC 6.3.2.13). Catalysed by UDP-N-acetylmuramoyl-L-alanyl-D-glutamate--2,6-diaminopimelate ligase: GM3708_834.
  UDP-N-acetylmuramoyl-L-alanyl-gamma-D-glutamyl-meso-2,6-diaminopimelate + D-Alanyl-D-alanine => UDP-N-acetylmuramoyl-L-alanyl-D-glutamyl-6-carboxy-L-lysyl-D-alanyl-D-alanine. ATP + UDP-N-acetylmuramoyl-L-alanyl-gamma-D-glutamyl-meso-2,6-diaminopimelate + D-Alanyl-D-alanine <=> ADP + Orthophosphate + UDP-N-acetylmuramoyl-L-alanyl-D-glutamyl-6-carboxy-L-lysyl-D-alanyl-D-alanine (R04617, EC 6.3.2.10). Catalysed by UDP-N-acetylmuramoyl-tripeptide--D-alanyl-D-alanine ligase: GM3708_2383.
  UDP-N-acetylmuramoyl-L-alanyl-D-glutamyl-6-carboxy-L-lysyl-D-alanyl-D-alanine + di-trans,poly-cis-Undecaprenyl phosphate => Undecaprenyl-diphospho-N-acetylmuramoyl-L-alanyl-D-glutamyl-meso-2,6-diaminopimeloyl-D-alanyl-D-alanine. UDP-N-acetylmuramoyl-L-alanyl-D-glutamyl-6-carboxy-L-lysyl-D-alanyl-D-alanine + di-trans,poly-cis-Undecaprenyl phosphate <=> UMP + Undecaprenyl-diphospho-N-acetylmuramoyl-L-alanyl-D-glutamyl-meso-2,6-diaminopimeloyl-D-alanyl-D-alanine (R05630, EC 2.7.8.13). Catalysed by phospho-N-acetylmuramoyl-pentapeptide-transferase: GM3708_246.
  Undecaprenyl-diphospho-N-acetylmuramoyl-L-alanyl-D-glutamyl-meso-2,6-diaminopimeloyl-D-alanyl-D-alanine => Undecaprenyl-diphospho-N-acetylmuramoyl-(N-acetylglucosamine)-L-alanyl-D-glutamyl-meso-2,6-diaminopimeloyl-D-alanyl-D-alanine. Undecaprenyl-diphospho-N-acetylmuramoyl-L-alanyl-D-glutamyl-meso-2,6-diaminopimeloyl-D-alanyl-D-alanine + UDP-N-acetyl-alpha-D-glucosamine <=> Undecaprenyl-diphospho-N-acetylmuramoyl-(N-acetylglucosamine)-L-alanyl-D-glutamyl-meso-2,6-diaminopimeloyl-D-alanyl-D-alanine + UDP (R05032, EC 2.4.1.227). Catalysed by UDP-N-acetylglucosamine--N-acetylmuramyl-(pentapeptide) pyrophosphoryl-undecaprenol N-acetylglucosamine transferase: GM3708_2897.
  UDP-N-acetyl-3-(1-carboxyvinyl)-D-glucosamine => UDP-N-acetylmuramate. UDP-N-acetylmuramate + NADP+ <=> UDP-N-acetyl-3-(1-carboxyvinyl)-D-glucosamine + NADPH + H+ (R03192, EC 1.3.1.98). Catalysed by UDP-N-acetylmuramate dehydrogenase: GM3708_2373.
  D-Alanine <=> D-Alanyl-D-alanine. ATP + 2 D-Alanine <=> ADP + Orthophosphate + D-Alanyl-D-alanine (R01150, EC 6.3.2.4). Catalysed by D-alanine-D-alanine ligase: GM3708_3172.
  trans,trans-Farnesyl diphosphate => di-trans,poly-cis-Undecaprenyl diphosphate. trans,trans-Farnesyl diphosphate + 8 Isopentenyl diphosphate <=> di-trans,poly-cis-Undecaprenyl diphosphate + 8 Diphosphate (R06447, EC 2.5.1.31). Catalysed by undecaprenyl diphosphate synthase: GM3708_2447.
  di-trans,poly-cis-Undecaprenyl diphosphate => di-trans,poly-cis-Undecaprenyl phosphate. di-trans,poly-cis-Undecaprenyl diphosphate + H2O <=> di-trans,poly-cis-Undecaprenyl phosphate + Orthophosphate (R05627, EC 3.6.1.27). Catalysed by undecaprenyl-diphosphatase: GM3708_1583.

[Other genes on the map]
  GM3708_196: multimodular transpeptidase-transglycosylase [K05367; EC 2.4.99.28]
  GM3708_1004: cell division protein FtsI [Peptidoglycan synthetase] [K05515; EC 3.4.16.4]
  GM3708_3199: cell division protein FtsI [Peptidoglycan synthetase] [K03587; EC 3.4.16.4]
  GM3708_206: D-alanyl-D-alanine carboxypeptidase [K07259; EC 3.4.16.4, 3.4.21.-]
  GM3708_2647: D-alanyl-D-alanine carboxypeptidase [K07259; EC 3.4.16.4, 3.4.21.-]
  GM3708_2354: D-alanyl-D-alanine carboxypeptidase [K07260; EC 3.4.17.14]

This pathway is Peptidoglycan biosynthesis - Geminocystis sp. NIES-3708.
KEGG pathway gee00550
Class: Metabolism > Glycan biosynthesis and metabolism
